Guanine degradation in Aspergillus tamarii

Class: Purine metabolism. Proteins placed by automatic annotation (unreviewed entries).

Sub-pathway: xanthine from guanine
Step 1 of 1: guanine deaminase (EC 3.5.4.3). Genes: BDV40DRAFT_216624 (A0A5N6UP46)
  guanine + H2O + H(+) = xanthine + NH4(+) [RHEA:14665]
